Pathway: Pyruvate metabolism - Paraburkholderia caribensis
KEGG pathway bcai00620
Organism: Paraburkholderia caribensis (Prokaryotes > Bacteria > Betaproteobacteria > Paraburkholderia)
The steps and any description are KEGG's general ones. This genome's genes are matched to them by orthology.
Class: Metabolism > Carbohydrate metabolism

Pyruvate oxidation, pyruvate => acetyl-CoA (module M00307, complete in this genome):
Step 1: Pyruvate + Thiamin diphosphate => 2-(alpha-Hydroxyethyl)thiamine diphosphate. Pyruvate + Thiamin diphosphate <=> 2-(alpha-Hydroxyethyl)thiamine diphosphate + CO2 (R00014, EC 1.2.4.1). Catalysed by pyruvate dehydrogenase E1 component: K788_0002256, K788_0007468.
Step 2: 2-(alpha-Hydroxyethyl)thiamine diphosphate + Enzyme N6-(lipoyl)lysine <=> [Dihydrolipoyllysine-residue acetyltransferase] S-acetyldihydrolipoyllysine + Thiamin diphosphate (R03270, EC 1.2.4.1). Catalysed by pyruvate dehydrogenase E1 component: K788_0002256, K788_0007468.
Step 3: [Dihydrolipoyllysine-residue acetyltransferase] S-acetyldihydrolipoyllysine <=> Acetyl-CoA + Enzyme N6-(dihydrolipoyl)lysine. Acetyl-CoA + Enzyme N6-(dihydrolipoyl)lysine <=> CoA + [Dihydrolipoyllysine-residue acetyltransferase] S-acetyldihydrolipoyllysine (R02569, EC 2.3.1.12). Catalysed by pyruvate dehydrogenase E2 component (dihydrolipoyllysine-residue acetyltransferase): K788_0000006, K788_0007469.
Alternative to steps 1-3: Pyruvate => Acetyl-CoA. Pyruvate + CoA + NAD+ <=> Acetyl-CoA + CO2 + NADH + H+ (R00209, EC 1.2.1.104). Catalysed by pyruvate dehydrogenase E1 component: K788_0002256, K788_0007468; dihydrolipoyl dehydrogenase: K788_0002417, K788_0007470, K788_0002812; pyruvate dehydrogenase E2 component (dihydrolipoyllysine-residue acetyltransferase): K788_0000006, K788_0007469.
Step 4: Enzyme N6-(dihydrolipoyl)lysine <=> Enzyme N6-(lipoyl)lysine. Enzyme N6-(dihydrolipoyl)lysine + NAD+ <=> Enzyme N6-(lipoyl)lysine + NADH + H+ (R07618, EC 1.8.1.4). Catalysed by dihydrolipoyl dehydrogenase: K788_0002417, K788_0007470, K788_0002812.

Phosphate acetyltransferase-acetate kinase pathway, acetyl-CoA => acetate (module M00579, complete in this genome):
Step 1: Acetyl-CoA <=> Acetyl phosphate. Acetyl-CoA + Orthophosphate <=> CoA + Acetyl phosphate (R00230, EC 2.3.1.8). Catalysed by phosphate acetyltransferase: K788_0005182.
Step 2: Acetyl phosphate <=> Acetate. ATP + Acetate <=> ADP + Acetyl phosphate (R00315, EC 2.7.2.1). Catalysed by acetate kinase: K788_0005181.

CAM (Crassulacean acid metabolism), dark (module M00168, complete in this genome):
Step 1: Phosphoenolpyruvate + CO2 => Oxaloacetate. Orthophosphate + Oxaloacetate <=> H2O + Phosphoenolpyruvate + CO2 (R00345, EC 4.1.1.31). Catalysed by phosphoenolpyruvate carboxylase: K788_0008096, K788_0001578.
Step 2: Oxaloacetate <=> (S)-Malate. (S)-Malate + NAD+ <=> Oxaloacetate + NADH + H+ (R00342, EC 1.1.1.37). Catalysed by malate dehydrogenase: K788_0000949.

Further reactions:
(S)-Malate <=> Pyruvate + CO2. (S)-Malate + NADP+ <=> Pyruvate + CO2 + NADPH + H+ (R00216, EC 1.1.1.40). Catalysed by malate dehydrogenase (oxaloacetate-decarboxylating)(NADP+): K788_0007221, K788_0001244, K788_0006888, K788_0001332.
Pyruvate <=> Phosphoenolpyruvate. ATP + Pyruvate + H2O <=> AMP + Phosphoenolpyruvate + Orthophosphate (R00199, EC 2.7.9.2). Catalysed by pyruvate, water dikinase: K788_0003795.
Phosphoenolpyruvate => Pyruvate. ATP + Pyruvate <=> ADP + Phosphoenolpyruvate (R00200, EC 2.7.1.40). Catalysed by pyruvate kinase: K788_0006731.
Acetyl phosphate => Acetate. Acetyl phosphate + H2O <=> Acetate + Orthophosphate (R00317, EC 3.6.1.7). Catalysed by acylphosphatase: K788_0000697, K788_0005675.
Acetate <=> Acetyl-CoA. ATP + Acetate + CoA <=> ADP + Acetyl-CoA + Orthophosphate (R00229, EC 6.2.1.13). Catalysed by acetate---CoA ligase (ADP-forming): K788_0001689.
Acetate <=> Acetyl adenylate. ATP + Acetate <=> Diphosphate + Acetyl adenylate (R00316, EC 6.2.1.1). Catalysed by acetyl-CoA synthetase: K788_0002254, K788_0002231, K788_0008225.
Acetyl adenylate <=> Acetyl-CoA. Acetyl adenylate + CoA <=> AMP + Acetyl-CoA (R00236, EC 6.2.1.1). Catalysed by acetyl-CoA synthetase: K788_0002254, K788_0002231, K788_0008225.
Acetyl-CoA => Acetoacetyl-CoA. 2 Acetyl-CoA <=> CoA + Acetoacetyl-CoA (R00238, EC 2.3.1.9). Catalysed by acetyl-CoA C-acetyltransferase: K788_0008145, K788_0004144, K788_0007971, K788_0007977, K788_00022560, K788_0002436.
Acetyl-CoA => (S)-Malate. (S)-Malate + CoA <=> Acetyl-CoA + H2O + Glyoxylate (R00472, EC 2.3.3.9). Catalysed by malate synthase: K788_0003740, K788_0007892, K788_0000600.
Pyruvate => Acetate. Pyruvate + Ubiquinone + H2O <=> Acetate + Ubiquinol + CO2 (R03145, EC 1.2.5.1). Catalysed by pyruvate dehydrogenase (quinone): K788_0001989, K788_0007602, K788_0007365.
Acetate <=> Acetyl-CoA. Succinyl-CoA + Acetate <=> Acetyl-CoA + Succinate (R10343, EC 2.8.3.18). Catalysed by succinyl-CoA:acetate CoA-transferase: K788_0008530.
Acetyl-CoA => Malonyl-CoA. ATP + Acetyl-CoA + HCO3- <=> ADP + Orthophosphate + Malonyl-CoA (R00742, EC 6.4.1.2). Catalysed by acetyl-CoA carboxylase, biotin carboxylase subunit: K788_0006863; acetyl-CoA carboxylase carboxyl transferase subunit alpha: K788_0003717; acetyl-CoA carboxylase carboxyl transferase subunit beta: K788_0000969; acetyl-CoA carboxylase biotin carboxyl carrier protein: K788_0006864.
Acetyl-CoA <=> Acetate. Acetyl-CoA + Propanoate <=> Acetate + Propanoyl-CoA (R00928, EC 2.8.3.1). Catalysed by propionate CoA-transferase: K788_0006984, K788_0000865.
Acetyl-CoA => alpha-Isopropylmalate. alpha-Isopropylmalate + CoA <=> Acetyl-CoA + 3-Methyl-2-oxobutanoic acid + H2O (R01213, EC 2.3.3.13). Catalysed by 2-isopropylmalate synthase: K788_0004035, K788_0008171.
(R)-Lactate => Pyruvate. (R)-Lactate + 2 Ferricytochrome c <=> Pyruvate + 2 Ferrocytochrome c + 2 H+ (R00197, EC 1.1.2.4). Catalysed by D-lactate dehydrogenase (cytochrome): K788_0004843.
(R)-Lactate <=> Pyruvate. (R)-Lactate + NAD+ <=> Pyruvate + NADH + H+ (R00704, EC 1.1.1.28). Catalysed by D-lactate dehydrogenase: K788_0004939.
Phosphoenolpyruvate => Pyruvate. Nucleoside triphosphate + Pyruvate <=> NDP + Phosphoenolpyruvate (R02320, EC 2.7.1.40). Catalysed by pyruvate kinase: K788_0006731.
Oxaloacetate <=> Phosphoenolpyruvate. GTP + Oxaloacetate <=> GDP + Phosphoenolpyruvate + CO2 (R00431, EC 4.1.1.32). Catalysed by phosphoenolpyruvate carboxykinase (GTP): K788_0003515.
Oxaloacetate <=> Phosphoenolpyruvate. ITP + Oxaloacetate <=> IDP + Phosphoenolpyruvate + CO2 (R00726, EC 4.1.1.32). Catalysed by phosphoenolpyruvate carboxykinase (GTP): K788_0003515.
(S)-Malate <=> Fumarate. (S)-Malate <=> Fumarate + H2O (R01082, EC 4.2.1.2). Catalysed by fumarate hydratase, class I: K788_0002226; fumarate hydratase, class II: K788_0003436, K788_0001358.
(S)-Lactate => Pyruvate. (S)-Lactate + 2 Ferricytochrome c <=> Pyruvate + 2 Ferrocytochrome c + 2 H+ (R00196, EC 1.1.2.3). Catalysed by L-lactate dehydrogenase (cytochrome): K788_0004325.
Ethanol <=> Acetaldehyde. Ethanol + NADP+ <=> Acetaldehyde + NADPH + H+ (R00746, EC 1.1.1.2). Catalysed by alcohol dehydrogenase (NADP+): K788_0002987; alcohol dehydrogenase (NADP+): K788_0003169, K788_0001856.
Acetaldehyde <=> Acetate. Acetaldehyde + NAD+ + H2O <=> Acetate + NADH + H+ (R00710, EC 1.2.1.3). Catalysed by aldehyde dehydrogenase (NAD+): K788_0002284, K788_0007870, K788_0006283, K788_0004674, K788_0001687, K788_0005153, K788_0001146, K788_0001842, K788_0005927, K788_0006540, K788_0008258, K788_0005291, K788_0005310, K788_0003847.
Acetaldehyde <=> Acetate. Acetaldehyde + NADP+ + H2O <=> Acetate + NADPH + H+ (R00711, EC 1.2.1.-). Catalysed by aldehyde dehydrogenase: K788_0003532.
Ethanol <=> Acetaldehyde. Ethanol + NAD+ <=> Acetaldehyde + NADH + H+ (R00754, EC 1.1.1.1). Catalysed by S-(hydroxymethyl)glutathione dehydrogenase / alcohol dehydrogenase: K788_0006704; alcohol dehydrogenase, propanol-preferring: K788_0004526, K788_0001120.
(R)-S-Lactoylglutathione => (R)-Lactate. (R)-S-Lactoylglutathione + H2O <=> Glutathione + (R)-Lactate (R01736, EC 3.1.2.6). Catalysed by hydroxyacylglutathione hydrolase: K788_0005585, K788_0008021.
(R)-Lactaldehyde <=> Methylglyoxal. (R)-Lactaldehyde + NAD+ <=> Methylglyoxal + NADH + H+ (R02527, EC 1.1.1.79). Catalysed by glyoxylate/hydroxypyruvate reductase: K788_0006271, K788_0004158.
Methylglyoxal => Pyruvate. Methylglyoxal + NAD+ + H2O <=> Pyruvate + NADH + H+ (R00203, EC 1.2.1.22). Catalysed by lactaldehyde dehydrogenase / glycolaldehyde dehydrogenase: K788_0000246, K788_0001703.
(S)-Lactaldehyde => (S)-Lactate. (S)-Lactaldehyde + NAD+ + H2O <=> (S)-Lactate + NADH + H+ (R01446, EC 1.2.1.22). Catalysed by lactaldehyde dehydrogenase / glycolaldehyde dehydrogenase: K788_0000246, K788_0001703.
(R)-S-Lactoylglutathione <=> Methylglyoxal. (R)-S-Lactoylglutathione <=> Glutathione + Methylglyoxal (R02530, EC 4.4.1.5). Catalysed by lactoylglutathione lyase: K788_0008118, K788_0006793.
Ethanol <=> Acetaldehyde. Ethanol + 2 Ferricytochrome c <=> 2 Ferrocytochrome c + Acetaldehyde + 2 H+ (R05198, EC 1.1.2.8). Catalysed by alcohol dehydrogenase (cytochrome c): K788_0006125.
Ethanol => Acetaldehyde. Ethanol + Ubiquinone <=> Acetaldehyde + Ubiquinol (R09479, EC 1.1.5.5). Catalysed by alcohol dehydrogenase (quinone), cytochrome c subunit: K788_0004716, K788_0000450, K788_0002770.

Other genes on the map:
K788_0003883: 2-ketogluconate 6-phosphate reductase [K00090; EC 1.1.1.79, 1.1.1.81, 1.1.1.215]
K788_0001840: D-3-phosphoglycerate dehydrogenase [K00090; EC 1.1.1.79, 1.1.1.81, 1.1.1.215]
K788_0005525: Glyoxylate reductase [K00090; EC 1.1.1.79, 1.1.1.81, 1.1.1.215]

Modules complete in this genome:
Phosphate acetyltransferase-acetate kinase pathway, acetyl-CoA => acetate (M00579)
CAM (Crassulacean acid metabolism), dark (M00168)
Pyruvate oxidation, pyruvate => acetyl-CoA (M00307)
